A KEGG organism pathway
Organism: Thioalkalivibrio versutus (Prokaryotes > Bacteria > other Gammaproteobacteria > Thioalkalivibrio)
Genes are placed on KEGG's reference pathway by orthology. The organism may not use every step.

[Reactions]
* 3-Chloro-2-methyldienelactone => 3-Chloro-2-methylmaleylacetate. 3-Chloro-2-methyldienelactone + H2O <=> 3-Chloro-2-methylmaleylacetate (R09220, EC 3.1.1.45). Catalysed by carboxymethylenebutenolidase: TVD_12970.
* 2-Chloro-5-methyl-cis-dienelactone => 2-Chloro-5-methylmaleylacetate. 2-Chloro-5-methyl-cis-dienelactone + H2O <=> 2-Chloro-5-methylmaleylacetate (R09222, EC 3.1.1.45). Catalysed by carboxymethylenebutenolidase: TVD_12970.

The pathway described above: Toluene degradation - Thioalkalivibrio versutus
KEGG pathway tvr00623
Class: Metabolism > Xenobiotics biodegradation and metabolism
